MapMan bin: Solute transport > primary active transport > ABC superfamily > ABC1 family
Species: Populus trichocarpa
Database: MapMan bin assignment (PLAZA 5.0)
Identifier: 24.1.3.1
Parent bin: Solute transport > primary active transport > ABC superfamily
Child terms with annotated genes: Solute transport > primary active transport > ABC superfamily > ABC1 family > subfamily ABCB transporter (36); Solute transport > primary active transport > ABC superfamily > ABC1 family > subfamily ABCC transporter (29); Solute transport > primary active transport > ABC superfamily > ABC1 family > subfamily ABCD transporter (3)

Solute transport > primary active transport > ABC superfamily > ABC1 family > subfamily ABCB transporter (36):
LOC18099952 LOC7484581 Potri.015G059800 Potri.015G059700 LOC7455796 LOC7454471 LOC7488940 LOC7491869 LOC18110028 LOC7489595 LOC7460499 LOC7454412 LOC7484063 LOC7495181 LOC18094143 Potri.006G074101 LOC18100152 LOC7482427 LOC7486496 LOC7484062 LOC18095272 LOC7496915 LOC18095900 LOC7455392 LOC7460757
LOC7491936 LOC112327167 LOC7469800 LOC7477205 Potri.014G113500 LOC7495965 LOC7481442 LOC18094697 LOC7464750 LOC7498112 LOC7495983

Solute transport > primary active transport > ABC superfamily > ABC1 family > subfamily ABCC transporter (29):
- LOC127904851 (ABC transporter C family member 3-like)
- LOC18095369 (ABC transporter C family member 3)
- LOC18096734 (ABC transporter C family member 8)
- LOC18097186 (ABC transporter C family member 3)
- LOC18097456 (ABC transporter C family member 12)
- LOC18105665 (ABC transporter C family member 10)
- LOC18107885 (putative ABC transporter C family member 15)
- LOC18109980 (ABC transporter C family member 12)
- LOC7455700 (ABC transporter C family member 5)
- LOC7457941 (ABC transporter C family member 14)
- LOC7458222 (ABC transporter C family member 10)
- LOC7459536 (ABC transporter C family member 5)
- LOC7462790 (ABC transporter C family member 3)
- LOC7462791 (ABC transporter C family member 3)
- LOC7469392 (putative ABC transporter C family member 15)
- LOC7472721 (ABC transporter C family member 10)
- LOC7477044 (putative ABC transporter C family member 15)
- LOC7483639 (ABC transporter C family member 2)
- LOC7485090 (ABC transporter C family member 3-like)
- LOC7485591 (ABC transporter C family member 12)
- LOC7487778 (ABC transporter C family member 14)
- LOC7489801 (ABC transporter C family member 10-like)
- LOC7493232 (ABC transporter C family member 13)
- LOC7494788 (ABC transporter C family member 3)
- Potri.003G197101
- Potri.003G197200
- Potri.012G033600
- Potri.016G122901
- Potri.T124606

Solute transport > primary active transport > ABC superfamily > ABC1 family > subfamily ABCD transporter (3):
- LOC18100943 (ABC transporter D family member 1)
- LOC7464579 (ABC transporter D family member 2, chloroplastic)
- LOC7471510 (ABC transporter D family member 1)
